Pentose phosphate pathway in Neisseria cinerea

Class: Carbohydrate degradation. Proteins placed by automatic annotation (unreviewed entries).

Sub-pathway: D-ribose 5-phosphate from D-ribulose 5-phosphate (non-oxidative stage)
Step 1 of 1: ribose-5-phosphate isomerase (EC 5.3.1.6). Genes: rpiA (I6G28_03600, A0A7T3EW85)
  aldehydo-D-ribose 5-phosphate = D-ribulose 5-phosphate [RHEA:14657]

Sub-pathway: D-glyceraldehyde 3-phosphate and beta-D-fructose 6-phosphate from D-ribose 5-phosphate and D-xylulose 5-phosphate (non-oxidative stage)
Step 2 of 3: transaldolase (EC 2.2.1.2). Genes: tal (I6G28_08225, A0A7T3BN17)
  D-sedoheptulose 7-phosphate + D-glyceraldehyde 3-phosphate = D-erythrose 4-phosphate + beta-D-fructose 6-phosphate [RHEA:17053]

Sub-pathway: D-ribulose 5-phosphate from D-glucose 6-phosphate (oxidative stage)
Step 1 of 3: glucose-6-phosphate dehydrogenase (NADP(+)) (EC 1.1.1.49); glucose-6-phosphate dehydrogenase [NAD(P)(+)] (EC 1.1.1.363). Genes: zwf (I6G28_04345, A0A7T3BQE2)
  D-glucose 6-phosphate + NADP(+) = 6-phospho-D-glucono-1,5-lactone + NADPH + H(+) [RHEA:15841]
Step 2 of 3: 6-phosphogluconolactonase (EC 3.1.1.31). Genes: pgl (I6G28_04350, A0A7T3BN34)
  6-phospho-D-glucono-1,5-lactone + H2O = 6-phospho-D-gluconate + H(+) [RHEA:12556]
Step 3 of 3: phosphogluconate dehydrogenase (NADP(+)-dependent, decarboxylating) (EC 1.1.1.44). Genes: gnd (I6G28_00600, A0A7T3BM32)
  6-phospho-D-gluconate + NADP(+) = D-ribulose 5-phosphate + CO2 + NADPH [RHEA:10116]
